Glycosphingolipid biosynthesis - ganglio series in Candida tropicalis (strain ATCC MYA-3404 / T1)
Subsystem of Path2Models BMID000000141934, a genome-scale metabolic model of Candida tropicalis (strain ATCC MYA-3404 / T1). It holds 2 reactions and 1 gene.
The model assigns no subsystems; reactions are grouped by the KEGG pathway of their KEGG reaction, so a group may be only a fragment of its pathway. Arrows are two-way because the pipeline did not curate directions.

1. (N-Acetylneuraminyl)-galactosylglucosylceramide N-acetylgalactosaminyltransferase, EC 2.4.1.165, 2.4.1.92
   H(+) + UDP + beta-D-GalNAc-(1->4)-[alpha-Neu5Ac-(2->3)]-beta-D-Gal-(1->4)-beta-D-Glc-(1<->1')-Cer <=> UDP-N-acetyl-alpha-D-galactosamine + alpha-N-acetylneuraminyl-(2->3)-alpha-D-galactosyl-(1->4)-beta-D-glucosyl-(1<->1)-ceramide  (intracellular)
   Genes: HEX1

2. N-Acetyl-D-galactosaminyl-(N-acetylneuraminyl)-D-galactosyl-D- glucosylceramide N-acetylhexosaminohydrolase, EC 3.2.1.52
   H2O + beta-D-GalNAc-(1->4)-[alpha-Neu5Ac-(2->3)]-beta-D-Gal-(1->4)-beta-D-Glc-(1<->1')-Cer <=> N-acetyl-D-galactosamine + alpha-N-acetylneuraminyl-(2->3)-alpha-D-galactosyl-(1->4)-beta-D-glucosyl-(1<->1)-ceramide  (intracellular)
   Genes: HEX1